# beta-Alanine metabolism - Tepidanaerobacter acetatoxydans Re1
KEGG pathway tep00410
Organism: Tepidanaerobacter acetatoxydans Re1 (Prokaryotes > Bacteria > Clostridia > Tepidanaerobacter)
Derived from the reference map by orthology, which does not show that the pathway is active here.
Only part of this genome's gene assignments is listed here.
Class: Metabolism > Metabolism of other amino acids

Reactions
  3-Aminopropanal => beta-Alanine. 3-Aminopropanal + NAD+ + H2O <=> beta-Alanine + NADH + H+ (R00904, EC 1.2.1.3). Catalysed by aldehyde dehydrogenase (NAD+): TepRe1_0132.
  4-Aminobutyraldehyde => 4-Aminobutanoate. 4-Aminobutyraldehyde + NAD+ + H2O <=> 4-Aminobutanoate + NADH + H+ (R02549, EC 1.2.1.3). Catalysed by aldehyde dehydrogenase (NAD+): TepRe1_0132.
